D-ribose degradation in Sparus aurata

Class: Carbohydrate metabolism. Proteins placed by automatic annotation (unreviewed entries).

Sub-pathway: D-ribose 5-phosphate from beta-D-ribopyranose
Step 2 of 2: ribokinase (EC 2.7.1.15). Genes: RBKS (A0A671TP97)
  D-ribose + ATP = D-ribose 5-phosphate + ADP + H(+) [RHEA:13697]
